L-valine biosynthesis in Desulfofundulus thermobenzoicus

Class: Amino-acid biosynthesis. Proteins placed by automatic annotation (unreviewed entries).

Sub-pathway: L-valine from pyruvate
Step 1 of 4: acetolactate synthase (EC 2.2.1.6). Genes: ilvB (GFC01_03240, A0A6N7IMT4), ilvN (GFC01_03235, A0A6N7IMV9), ilvB (GFC01_03225, A0A6N7INW4), ilvN (GFC01_10060, A0A6N7IRD3)
  2 pyruvate + H(+) = (2S)-2-acetolactate + CO2 [RHEA:25249]
Step 2 of 4: ketol-acid reductoisomerase (NADP(+)) (EC 1.1.1.86); ketol-acid reductoisomerase [NAD(P)(+)] (EC 1.1.1.383). Genes: ilvC (GFC01_03230, A0A6N7IMV0)
  (2R)-2,3-dihydroxy-3-methylbutanoate + NADP(+) = (2S)-2-acetolactate + NADPH + H(+) [RHEA:22068]
  (2R,3R)-2,3-dihydroxy-3-methylpentanoate + NADP(+) = (S)-2-ethyl-2-hydroxy-3-oxobutanoate + NADPH + H(+) [RHEA:13493]
Step 3 of 4: dihydroxy-acid dehydratase (EC 4.2.1.9). Genes: ilvD (GFC01_03245, A0A6N7INU7)
  (2R,3R)-2,3-dihydroxy-3-methylpentanoate = (S)-3-methyl-2-oxopentanoate + H2O [RHEA:27694]
  (2R)-2,3-dihydroxy-3-methylbutanoate = 3-methyl-2-oxobutanoate + H2O [RHEA:24809]
Step 4 of 4: branched-chain-amino-acid transaminase (EC 2.6.1.42). Genes: ilvE (GFC01_03250, A0A6N7IMY5)
  L-isoleucine + 2-oxoglutarate = (S)-3-methyl-2-oxopentanoate + L-glutamate [RHEA:24801]
  L-valine + 2-oxoglutarate = 3-methyl-2-oxobutanoate + L-glutamate [RHEA:24813]
  L-leucine + 2-oxoglutarate = 4-methyl-2-oxopentanoate + L-glutamate [RHEA:18321]
